N-acetylneuraminate degradation in Amphibacillus xylanus NBRC 15112

Class: Amino-sugar metabolism. Proteins placed by automatic annotation (unreviewed entries).

Sub-pathway: D-fructose 6-phosphate from N-acetylneuraminate
Step 5 of 5: glucosamine-6-phosphate deaminase (EC 3.5.99.6). Genes: nagB (AXY_21420, K0J0D2)
  alpha-D-glucosamine 6-phosphate + H2O = beta-D-fructose 6-phosphate + NH4(+) [RHEA:12172]
